Organism: Vescimonas fastidiosa MM35, genome GCF_018326305.1 (Clostridia); 2 of 8 orthologous groups of one pathway present.

- Rpe, Ribulose-5-phosphate 3-epimerase (COG0036; EC 5.1.3.1): KI236_RS05380 (WP_212819947.1, 214 aa)
- RpiB, Ribose 5-phosphate isomerase B (COG0698; EC 5.3.1.6): KI236_RS07510 (WP_212820772.1, 145 aa)
Not found in this genome: Zwf (COG0364), Pgl (COG0363), Gnd (COG0362), RpiA (COG0120), TktA (COG0021), TalB (COG0176)

Pathway or system: Pentose phosphate pathway.
